Organism: Nonomuraea rhodomycinica. Proteins placed by automatic annotation (unreviewed entries).

Member: 5-amino-6-(D-ribitylamino)uracil--L-tyrosine 4-hydroxyphenyl transferase (EC 2.5.1.147); 7,8-didemethyl-8-hydroxy-5-deazariboflavin synthase (EC 4.3.1.32). Genes: HT134_13055 (A0A7Y6INL1)
  5-amino-6-(D-ribitylamino)uracil + L-tyrosine + S-adenosyl-L-methionine = 5-amino-5-(4-hydroxybenzyl)-6-(D-ribitylimino)-5,6-dihydrouracil + 2-iminoacetate + 5'-deoxyadenosine + L-methionine + H(+) [RHEA:55200]
  5-amino-5-(4-hydroxybenzyl)-6-(D-ribitylimino)-5,6-dihydrouracil + S-adenosyl-L-methionine = 7,8-didemethyl-8-hydroxy-5-deazariboflavin + 5'-deoxyadenosine + L-methionine + NH4(+) + H(+) [RHEA:55204]

Pathway: coenzyme F0 biosynthesis (cofactor biosynthesis) in Nonomuraea rhodomycinica.
